Nicotinate and nicotinamide metabolism in Paenibacillus ottowii
Subsystem of 2315729.3 (emmamglass/ProbioticsAndWomensHealth), a genome-scale metabolic model of Paenibacillus ottowii. It holds 19 reactions and 36 genes.
The model file names no subsystems; reactions are grouped by the subsystem or pathway that their identifiers have in BiGG, VMH, KEGG or MetaCyc, so a group may be only a fragment of its pathway.
Gene identifiers with a prefix, such as has:Halsa_0295, appear to be sequence matches in KEGG and can belong to other species.

reaction | equation | compartment | EC | gene rule | PMID
rxn12749_c: 2,5-Dihydroxypyridine:Oxygen 5,6-Oxidoreductase | 2,5-Dihydroxypyridine + O2 -> N-Formyl maleamic acid + H+ | cytosol | 1.13.11.9 | has:Halsa_0295 | -
rxn38181_c: NAD diphosphatase | H2O + NAD -> AMP + 2 H+ + Nicotinamide ribonucleotide | cytosol | 3.6.1.22, 3.6.1.9 | sthr:BXT84_04510 or pmob:HG718_07235 | -
rxn30860_c: Nicotinamide ribonucleotide phosphohydrolase | Nicotinamide ribonucleotide + H2O <-> Phosphate + N-Ribosylnicotinamide | cytosol | 3.1.3.5 | ibu:IB211_02953c or zpr:ZPR_2748 or saal:L336_0365 or ppol:X809_07520 or pste:PSTEL_07250 or ppm:PPSC2_08090 or ppoy:RE92_06280 or elm:ELI_2095 or bana:BARAN1_0251 or bln:Blon_2163 or csh:Closa_3590 | -
rxn01671_c: ATP:N-ribosylnicotinamide 5'-phosphotransferase | ATP + N-Ribosylnicotinamide <-> ADP + H+ + Nicotinamide ribonucleotide | cytosol | 2.7.1.22 | bagr:BA6348_21110 or smf:Smon_0517 | -
rxn35311_c: Atp:Nicotinamide-Nucleotide Adenylyltransferase, Nucleus | ATP + Nicotinamide ribonucleotide <-> NAD + PPi | cytosol | 2.7.7.1, 2.7.7.18 | bagr:BA6348_21110 or mul:MUL_3692 or ppm:PPSC2_17130 or obj:EIO64_03080 or smf:Smon_0517 | -
rxn01669_c: Nicotinamide-D-ribonucleotide amidohydrolase | H2O + Nicotinamide ribonucleotide <-> NH3 + Nicotinate ribonucleotide | cytosol | 3.5.1.42 | ppq:PPSQR21_020420 | -
rxn02400_c: Nicotinate D-ribonucleotide phosphohydrolase | Nicotinate ribonucleotide + H2O -> Nicotinate D-ribonucleoside + Phosphate | cytosol | 3.1.3.5 | ibu:IB211_02953c or zpr:ZPR_2748 or saal:L336_0365 or ppol:X809_07520 or pste:PSTEL_07250 or ppm:PPSC2_08090 or ppoy:RE92_06280 or elm:ELI_2095 or bana:BARAN1_0251 or bln:Blon_2163 or csh:Closa_3590 | -
rxn01647_c: Nicotinate D-ribonucleoside:orthophosphate ribosyltransferase | Nicotinate D-ribonucleoside + Phosphate <-> H+ + Niacin + Ribose 1-phosphate | cytosol | 2.4.2.1 | ppq:PPSQR21_029660 or ppm:PPSC2_21840 | -
rxn38280_c: Nicotinamidase | Nicotinamide + H2O <-> Niacin + NH3 | cytosol | 3.5.1.19, 3.5.1.4 | dbr:Deba_1191 | -
rxn31946_c: Nicotinate Phosphoribosyltransferase | PPi + Nicotinate ribonucleotide <-> PRPP + Niacin | cytosol | 2.4.2.11 | ppoy:RE92_01975 or aaxa:NCTC10138_01451 | -
rxn01646_c: N-Ribosylnicotinamide:orthophosphate ribosyltransferase | Phosphate + N-Ribosylnicotinamide <-> H+ + Nicotinamide + Ribose 1-phosphate | cytosol | 2.4.2.1 | ppq:PPSQR21_029660 or ppm:PPSC2_21840 | -
rxn35310_c: Atp:Nicotinamide-Nucleotide Adenylyltransferase, Nucleus | ATP + Nicotinate ribonucleotide -> Deamido-NAD + PPi | cytosol | 2.7.7.1, 2.7.7.18 | bagr:BA6348_21110 or mul:MUL_3692 or ppm:PPSC2_17130 or obj:EIO64_03080 or smf:Smon_0517 | -
rxn02154_c: Deamino-NAD+ nucleotidohydrolase | H2O + Deamido-NAD <-> AMP + 2 H+ + Nicotinate ribonucleotide | cytosol | 3.6.1.22, 3.6.1.9 | sthr:BXT84_04510 or pmob:HG718_07235 | -
rxn32216_c: Nad(+) Synthetase | ATP + NH3 + Deamido-NAD -> NAD + PPi + AMP + 2 H+ | cytosol | 6.3.1.5, 6.3.5.1 | ble:BleG1_2142 or ppm:PPSC2_03855 | -
rxn15165_c: N-ribosylnicotinamide ribohydrolase | H2O + N-Ribosylnicotinamide -> H+ + Nicotinamide + beta-D-Ribofuranose | cytosol | 3.2.2.-, 3.2.2.1 | ppy:PPE_04590 or ppy:PPE_04610 | -
rxn20003_c: L-Aspartate Oxidase | O2 + L-Aspartate -> Iminoaspartate + H2O2 | cytosol | 1.4.3.16 | ppoy:RE92_22955 or ppq:PPSQR21_000590 | -
rxn20661_c: Quinolinate Synthase | Glycerone-phosphate + Iminoaspartate -> 2 H2O + Phosphate + H+ + Quinolinate | cytosol | 2.5.1.72 | ppq:PPSQR21_022760 or saga:M5M_19155 | -
rxn38696_c: Rxnbwi-19.X | ATP + NAD <-> NADP + ADP + H+ | cytosol | 2.7.1.23 | ppy:PPE_03940 or pcay:FRD00_27810 | -
rxn07346_c: 2,6-dihydroxypseudooxynicotinehydrolase | 2,6-Dihydroxypseudooxynicotine + H2O <-> 4-Methylaminobutyrate + 2,6-Dihydroxypyridine + H+ | cytosol | 3.7.1.-, 3.7.1.19 | roa:Pd630_LPD07472 | -

Genes: ibu:IB211_02953c, zpr:ZPR_2748, saal:L336_0365, ppol:X809_07520, pste:PSTEL_07250, ppm:PPSC2_08090, ppoy:RE92_06280, elm:ELI_2095, bana:BARAN1_0251, bln:Blon_2163, csh:Closa_3590, has:Halsa_0295, bagr:BA6348_21110, mul:MUL_3692, ppm:PPSC2_17130, obj:EIO64_03080, smf:Smon_0517, sthr:BXT84_04510, pmob:HG718_07235, dbr:Deba_1191, ppoy:RE92_22955, ppq:PPSQR21_000590, ble:BleG1_2142, ppm:PPSC2_03855, ppoy:RE92_01975, aaxa:NCTC10138_01451, ppy:PPE_04590, ppy:PPE_04610, ppq:PPSQR21_029660, ppm:PPSC2_21840, ppq:PPSQR21_022760, saga:M5M_19155, ppy:PPE_03940, pcay:FRD00_27810, ppq:PPSQR21_020420, roa:Pd630_LPD07472